AMP biosynthesis via de novo pathway in Ectothiorhodospira haloalkaliphila

Class: Purine metabolism. Proteins placed by automatic annotation (unreviewed entries).

Sub-pathway: AMP from IMP
Step 1 of 2: adenylosuccinate synthase (EC 6.3.4.4). Genes: purA (M911_03755, W8KGZ2)
  IMP + L-aspartate + GTP = N(6)-(1,2-dicarboxyethyl)-AMP + GDP + phosphate + 2 H(+) [RHEA:15753]
Step 2 of 2: adenylosuccinate lyase (EC 4.3.2.2). Genes: M911_09085 (W8KHL3)
  N(6)-(1,2-dicarboxyethyl)-AMP = fumarate + AMP [RHEA:16853]
  (2S)-2-[5-amino-1-(5-phospho-beta-D-ribosyl)imidazole-4-carboxamido]succinate = 5-amino-1-(5-phospho-beta-D-ribosyl)imidazole-4-carboxamide + fumarate [RHEA:23920]
